Vitamin B6 metabolism - Fusobacterium varium
KEGG pathway fva00750
Organism: Fusobacterium varium (Prokaryotes > Bacteria > Fusobacteriota > Fusobacterium)
Projected from a reference pathway through KEGG orthologs, so not all of it need apply to this organism.
Class: Metabolism > Metabolism of cofactors and vitamins

Reactions
* D-Ribose 5-phosphate + D-Glyceraldehyde 3-phosphate + L-Glutamine => Pyridoxal phosphate. D-Ribose 5-phosphate + D-Glyceraldehyde 3-phosphate + L-Glutamine <=> Pyridoxal phosphate + L-Glutamate + 3 H2O + Orthophosphate (R10089, EC 4.3.3.6). Catalysed by pyridoxal 5'-phosphate synthase pdxS subunit: pdxS (FV113G1_26320); pyridoxal 5'-phosphate synthase pdxT subunit: pdxT (FV113G1_26330).
* O-Phospho-4-hydroxy-L-threonine => 4-Hydroxy-L-threonine. O-Phospho-4-hydroxy-L-threonine + H2O <=> 4-Hydroxy-L-threonine + Orthophosphate (R05086, EC 4.2.3.1). Catalysed by threonine synthase: thrC (FV113G1_16220).
* Pyridoxal => Pyridoxal phosphate. ATP + Pyridoxal <=> ADP + Pyridoxal phosphate (R00174, EC 2.7.1.35). Catalysed by pyridoxine kinase: FV113G1_09930.
* Pyridoxine => Pyridoxine phosphate. ATP + Pyridoxine <=> ADP + Pyridoxine phosphate (R01909, EC 2.7.1.35). Catalysed by pyridoxine kinase: FV113G1_09930.
* Pyridoxamine => Pyridoxamine phosphate. ATP + Pyridoxamine <=> ADP + Pyridoxamine phosphate (R02493, EC 2.7.1.35). Catalysed by pyridoxine kinase: FV113G1_09930.

Modules complete in this genome
* Pyridoxal phosphate biosynthesis, R5P + glyceraldehyde-3P + glutamine => pyridoxal-P (M00916)
